L-arabinose degradation via L-ribulose in Paractinoplanes atraurantiacus

Class: Carbohydrate degradation. Proteins placed by automatic annotation (unreviewed entries).

Sub-pathway: D-xylulose 5-phosphate from L-arabinose (bacterial route)
Step 1 of 3: L-arabinose isomerase (EC 5.3.1.4). Genes: araA (SAMN05421748_1056, A0A285HML6), araA (SAMN05421748_15914, A0A285KU63)
  beta-L-arabinopyranose = L-ribulose [RHEA:14821]
Step 2 of 3: ribulokinase (EC 2.7.1.16). Genes: araB (SAMN05421748_1058, A0A285HMA8), araB (SAMN05421748_15916, A0A285KT09)
  D-ribulose + ATP = D-ribulose 5-phosphate + ADP + H(+) [RHEA:17601]
  L-ribulose + ATP = L-ribulose 5-phosphate + ADP + H(+) [RHEA:22072]
